Organism: Puccinia coronata f. sp. avenae. Proteins placed by automatic annotation (unreviewed entries).

Sub-pathway: nicotinate D-ribonucleotide from nicotinate
Step 1 of 1: nicotinate phosphoribosyltransferase (EC 6.3.4.21). Genes: PCANC_16427 (A0A2N5T9Y9)
  5-phospho-alpha-D-ribose 1-diphosphate + nicotinate + ATP + H2O = nicotinate beta-D-ribonucleotide + ADP + phosphate + diphosphate [RHEA:36163]

Sub-pathway: quinolinate from L-kynurenine
Step 1 of 3: kynurenine 3-monooxygenase (EC 1.14.13.9). Genes: BNA4 (PCANC_04314, A0A2N5VMX9)
  L-kynurenine + NADPH + O2 + H(+) = 3-hydroxy-L-kynurenine + NADP(+) + H2O [RHEA:20545]
Step 2 of 3: kynureninase (EC 3.7.1.3). Genes: BNA5 (PCANC_20577, A0A2N5SE65), BNA5 (PCANC_15865, A0A2N5V9N8)
  L-kynurenine + H2O = anthranilate + L-alanine + H(+) [RHEA:16813]
  3-hydroxy-L-kynurenine + H2O = 3-hydroxyanthranilate + L-alanine + H(+) [RHEA:25143]
Step 3 of 3: 3-hydroxyanthranilate 3,4-dioxygenase (EC 1.13.11.6). Genes: BNA1 (PCANC_01317, A0A2N5W6C5)
  3-hydroxyanthranilate + O2 = (2Z,4Z)-2-amino-3-carboxymuconate 6-semialdehyde [RHEA:17953]

Sub-pathway: nicotinate D-ribonucleotide from quinolinate
Step 1 of 1: nicotinate-nucleotide diphosphorylase (carboxylating) (EC 2.4.2.19). Genes: PCANC_20484 (A0A2N5SQ84), PCANC_02152 (A0A2N5VZS0)
  nicotinate beta-D-ribonucleotide + CO2 + diphosphate = quinolinate + 5-phospho-alpha-D-ribose 1-diphosphate + 2 H(+) [RHEA:12733]

Sub-pathway: deamido-NAD(+) from nicotinate D-ribonucleotide
Step 1 of 1: nicotinate-nucleotide adenylyltransferase (EC 2.7.7.18); nicotinamide-nucleotide adenylyltransferase (EC 2.7.7.1). Genes: PCANC_17140 (A0A2N5U1C7)
  nicotinate beta-D-ribonucleotide + ATP + H(+) = deamido-NAD(+) + diphosphate [RHEA:22860]
  beta-nicotinamide D-ribonucleotide + ATP + H(+) = diphosphate + NAD(+) [RHEA:21360]

Sub-pathway: NAD(+) from deamido-NAD(+) (L-Gln route)
Step 1 of 1: NAD(+) synthase (glutamine-hydrolyzing) (EC 6.3.5.1). Genes: PCANC_13070 (A0A2N5SP86), PCANC_01501 (A0A2N5SUJ0)
  deamido-NAD(+) + L-glutamine + ATP + H2O = L-glutamate + AMP + diphosphate + NAD(+) + H(+) [RHEA:24384]

Pathway: NAD(+) biosynthesis (cofactor biosynthesis) in Puccinia coronata f. sp. avenae.
